Organism: Homo sapiens

Components:
- VCAN (Versican core protein, UniProt P13611)
- BCAN (Brevican core protein, UniProt Q96GW7)

hu.MAP: huMAP3_06079.1
Evidence: machine learning method evidence used in automatic assertion (ECO:0008004)

Complex: Predicted complex BCAN-VCAN
Complex Portal accession: CPX-12470